One subsystem of AGORA2 Acinetobacter pittii IEC338SC, a genome-scale metabolic model of Acinetobacter pittii IEC338SC, version 2.01: 6 reactions and 14 genes.

1. 5 carboxymethyl 2 hydroxymuconate delta isomerase, EC 5.3.3.10
   5-Carboxymethyl-2-hydroxymuconate <-> 5-Carboxy-2-oxohept-3-enedioate  (cytosol)
   Genes: Acinetobacter_pittii_IEC338SC__.RAST.CDS.2770

2. prephenate dehydrogenase, EC 1.3.1.12
   NAD+ + Prephenate -> 3-(4-hydroxyphenyl)pyruvate + CO2 + NADH  (cytosol)
   Genes: Acinetobacter_pittii_IEC338SC__.RAST.CDS.2948

3. 4-Hydroxyphenylpyruvate:Oxygen Oxidoreductase, EC 1.13.11.27
   3-(4-hydroxyphenyl)pyruvate + O2 -> CO2 + homogentisate  (cytosol)
   Genes: Acinetobacter_pittii_IEC338SC__.RAST.CDS.61

4. Tyrosine Transaminase, EC 2.6.1.1, 2.6.1.5, 2.6.1.57, 2.6.1.9
   2-Oxoglutarate + L-tyrosine <-> 3-(4-hydroxyphenyl)pyruvate + L-glutamate  (cytosol)
   Genes: (Acinetobacter_pittii_IEC338SC__.RAST.CDS.3288 or Acinetobacter_pittii_IEC338SC__.RAST.CDS.40 or Acinetobacter_pittii_IEC338SC__.RAST.CDS.666 or Acinetobacter_pittii_IEC338SC__.RAST.CDS.108 or Acinetobacter_pittii_IEC338SC__.RAST.CDS.1781 or Acinetobacter_pittii_IEC338SC__.RAST.CDS.1821 or Acinetobacter_pittii_IEC338SC__.RAST.CDS.1989 or Acinetobacter_pittii_IEC338SC__.RAST.CDS.1938) or Acinetobacter_pittii_IEC338SC__.RAST.CDS.528 or (unknown gene and Acinetobacter_pittii_IEC338SC__.RAST.CDS.1071)

5. PrephenateNADP+ oxidoreductase(decarboxylating), EC 1.3.1.13
   NADP+ + Prephenate -> 3-(4-hydroxyphenyl)pyruvate + CO2 + NADPH  (cytosol)
   Genes: Acinetobacter_pittii_IEC338SC__.RAST.CDS.2948

6. Tyramine:Oxygen Oxidoreductase (Deaminating) (Flavin-Containing) (Cytosol), EC 1.4.3.21, 1.4.3.4, 1.4.9.2, 1.4.99.4
   H2O + O2 + Tyramine -> (4-hydroxyphenyl)acetaldehyde + Hydrogen peroxide + Ammonium  (cytosol)
   Genes: Acinetobacter_pittii_IEC338SC__.RAST.CDS.2447

Subsystem: Tyrosine metabolism